One subsystem of Flavobacterium_frigidarium_A8_bc54_testmultiplegenomes (TheMEMOLab/SalmonMicrobialGenomeAtlas_SMGA), a genome-scale metabolic model of Flavobacterium frigidarium: 4 reactions and 12 genes.

- 3 Oxidized ferredoxin + 3 H2O + Hydrogen sulfide <-> 3 Reduced ferredoxin + 2 H+ + Sulfite in the cytosol. Sulfite reductase (ferredoxin), encoded by Flavobacterium_frigidarium_A8_bc54__testmultiplegenomes.RAST.CDS.1557 or Flavobacterium_frigidarium_A8_bc54__testmultiplegenomes.RAST.CDS.1558.
- ATP + GTP + H2O + sulfate -> 5-adenylyl sulfate(2-) + GDP + phosphate + Diphosphate in the cytosol. Sulfate adenyltransferase (EC 2.7.7.4), encoded by Flavobacterium_frigidarium_A8_bc54__testmultiplegenomes.RAST.CDS.1556 and (Flavobacterium_frigidarium_A8_bc54__testmultiplegenomes.RAST.CDS.1554 or Flavobacterium_frigidarium_A8_bc54__testmultiplegenomes.RAST.CDS.1553 or Flavobacterium_frigidarium_A8_bc54__testmultiplegenomes.RAST.CDS.1552).
- H2O + Phosphoadenosine phosphosulfate + Reduced thioredoxin -> AMP + 2 H+ + phosphate + Sulfite + Oxidized thioredoxin in the cytosol. AMP,sulfite:thioredoxin-disulfide oxidoreductase(adenosine-5-phosphosulfate-forming), encoded by Flavobacterium_frigidarium_A8_bc54__testmultiplegenomes.RAST.CDS.1551.
- H+ + NADPH + Oxidized thioredoxin <-> NADP+ + Reduced thioredoxin in the cytosol. Thioredoxin reductase (EC 1.8.1.9), encoded by Flavobacterium_frigidarium_A8_bc54__testmultiplegenomes.RAST.CDS.3968 or Flavobacterium_frigidarium_A8_bc54__testmultiplegenomes.RAST.CDS.3969 or Flavobacterium_frigidarium_A8_bc54__testmultiplegenomes.RAST.CDS.1919 or Flavobacterium_frigidarium_A8_bc54__testmultiplegenomes.RAST.CDS.1562 or Flavobacterium_frigidarium_A8_bc54__testmultiplegenomes.RAST.CDS.1918.

Subsystem: Sulfur metabolism